Folate biosynthesis in Fastidiosipila sanguinis CCUG 47711

Genome GCF_002998295.1 (Clostridia); 3 of 9 orthologous groups present.

- NIF3, GTP cyclohydrolase II (COG0327; EC 3.5.4.16): C5Q98_RS02955 (WP_106012237.1, 288 aa)
- FolC, Folylpolyglutamate synthase/Dihydrofolate synthase (COG0285; EC 6.3.2.12;EC 6.3.2.17): C5Q98_RS00885 (WP_106011862.1, 486 aa)
- FolA, Dihydrofolate reductase (COG0262; EC 1.5.1.3): C5Q98_RS03415 (WP_106012317.1, 166 aa)
Not found in this genome: FolE (COG0302), FolE2 (COG1469), PhoA (COG1785), FolB (COG1539), FolK (COG0801), FolP (COG0294)
